Purine metabolism - Dactylosporangium vinaceum NRRL B-16297
KEGG pathway dvc00230
Organism: Dactylosporangium vinaceum NRRL B-16297 (Prokaryotes > Bacteria > Actinomycetota > Dactylosporangium)
The steps and any description are KEGG's general ones. This genome's genes are matched to them by orthology.
Class: Metabolism > Nucleotide metabolism

De novo purine biosynthesis, PRPP + glutamine => IMP (module M00048, complete in this genome)
(1) 5-Phospho-alpha-D-ribose 1-diphosphate + L-Glutamine => 5-Phosphoribosylamine. 5-Phosphoribosylamine + Diphosphate + L-Glutamate <=> L-Glutamine + 5-Phospho-alpha-D-ribose 1-diphosphate + H2O (R01072, EC 2.4.2.14). Catalysed by amidophosphoribosyltransferase: Dvina_52165.
(2) 5-Phosphoribosylamine => 5'-Phosphoribosylglycinamide. ATP + 5-Phosphoribosylamine + Glycine <=> ADP + Orthophosphate + 5'-Phosphoribosylglycinamide (R04144, EC 6.3.4.13). Catalysed by phosphoribosylamine---glycine ligase: purD (Dvina_53395).
(3) 5'-Phosphoribosylglycinamide => 5'-Phosphoribosyl-N-formylglycinamide. 10-Formyltetrahydrofolate + 5'-Phosphoribosylglycinamide <=> Tetrahydrofolate + 5'-Phosphoribosyl-N-formylglycinamide (R04325, EC 2.1.2.2). Catalysed by phosphoribosylglycinamide formyltransferase 1: Dvina_49340.
(4) 5'-Phosphoribosyl-N-formylglycinamide => 2-(Formamido)-N1-(5'-phosphoribosyl)acetamidine. ATP + 5'-Phosphoribosyl-N-formylglycinamide + L-Glutamine + H2O <=> ADP + Orthophosphate + 2-(Formamido)-N1-(5'-phosphoribosyl)acetamidine + L-Glutamate (R04463, EC 6.3.5.3). Catalysed by phosphoribosylformylglycinamidine synthase subunit PurS: purS (Dvina_52335); phosphoribosylformylglycinamidine synthase subunit PurQ / glutaminase: purQ (Dvina_52330); phosphoribosylformylglycinamidine synthase subunit PurL: purL (Dvina_52325).
(5) 2-(Formamido)-N1-(5'-phosphoribosyl)acetamidine => Aminoimidazole ribotide. ATP + 2-(Formamido)-N1-(5'-phosphoribosyl)acetamidine <=> ADP + Orthophosphate + Aminoimidazole ribotide (R04208, EC 6.3.3.1). Catalysed by phosphoribosylformylglycinamidine cyclo-ligase: Dvina_52170.
(6) Aminoimidazole ribotide => 5-Carboxyamino-1-(5-phospho-D-ribosyl)imidazole. ATP + Aminoimidazole ribotide + HCO3- <=> ADP + Orthophosphate + 5-Carboxyamino-1-(5-phospho-D-ribosyl)imidazole (R07404, EC 6.3.4.18). Catalysed by 5-(carboxyamino)imidazole ribonucleotide synthase: Dvina_48905.
(7) 5-Carboxyamino-1-(5-phospho-D-ribosyl)imidazole <=> 1-(5-Phospho-D-ribosyl)-5-amino-4-imidazolecarboxylate (R07405, EC 5.4.99.18). Catalysed by 5-(carboxyamino)imidazole ribonucleotide mutase: purE (Dvina_48900).
(8) 1-(5-Phospho-D-ribosyl)-5-amino-4-imidazolecarboxylate <=> 1-(5'-Phosphoribosyl)-5-amino-4-(N-succinocarboxamide)-imidazole. ATP + 1-(5-Phospho-D-ribosyl)-5-amino-4-imidazolecarboxylate + L-Aspartate <=> ADP + Orthophosphate + 1-(5'-Phosphoribosyl)-5-amino-4-(N-succinocarboxamide)-imidazole (R04591, EC 6.3.2.6). Catalysed by phosphoribosylaminoimidazole-succinocarboxamide synthase: Dvina_43230.
(9) 1-(5'-Phosphoribosyl)-5-amino-4-(N-succinocarboxamide)-imidazole <=> 1-(5'-Phosphoribosyl)-5-amino-4-imidazolecarboxamide. 1-(5'-Phosphoribosyl)-5-amino-4-(N-succinocarboxamide)-imidazole <=> Fumarate + 1-(5'-Phosphoribosyl)-5-amino-4-imidazolecarboxamide (R04559, EC 4.3.2.2). Catalysed by adenylosuccinate lyase: Dvina_52340.
(10) 1-(5'-Phosphoribosyl)-5-amino-4-imidazolecarboxamide => 1-(5'-Phosphoribosyl)-5-formamido-4-imidazolecarboxamide. 10-Formyltetrahydrofolate + 1-(5'-Phosphoribosyl)-5-amino-4-imidazolecarboxamide <=> Tetrahydrofolate + 1-(5'-Phosphoribosyl)-5-formamido-4-imidazolecarboxamide (R04560, EC 2.1.2.3). Catalysed by phosphoribosylaminoimidazolecarboxamide formyltransferase / IMP cyclohydrolase: Dvina_16875, purH (Dvina_49335).
(11) 1-(5'-Phosphoribosyl)-5-formamido-4-imidazolecarboxamide <=> IMP. IMP + H2O <=> 1-(5'-Phosphoribosyl)-5-formamido-4-imidazolecarboxamide (R01127, EC 3.5.4.10). Catalysed by phosphoribosylaminoimidazolecarboxamide formyltransferase / IMP cyclohydrolase: Dvina_16875, purH.

Purine degradation, xanthine => urea (module M00546, complete in this genome)
(1) Xanthine => Urate. Xanthine + NAD+ + H2O <=> Urate + NADH + H+ (R02103, EC 1.17.1.4). Catalysed by xanthine dehydrogenase YagR molybdenum-binding subunit: Dvina_43010; xanthine dehydrogenase YagS FAD-binding subunit: Dvina_43005; xanthine dehydrogenase YagT iron-sulfur-binding subunit: Dvina_43000.
(2) Urate => 5-Hydroxyisourate. Urate + Oxygen + H2O <=> 5-Hydroxyisourate + Hydrogen peroxide (R02106, EC 1.7.3.3). Catalysed by urate oxidase: pucL (Dvina_12145).
(3) 5-Hydroxyisourate => 5-Hydroxy-2-oxo-4-ureido-2,5-dihydro-1H-imidazole-5-carboxylate. 5-Hydroxyisourate + H2O <=> 5-Hydroxy-2-oxo-4-ureido-2,5-dihydro-1H-imidazole-5-carboxylate (R06601, EC 3.5.2.17). Catalysed by 5-hydroxyisourate hydrolase: uraH (Dvina_12140).
(4) 5-Hydroxy-2-oxo-4-ureido-2,5-dihydro-1H-imidazole-5-carboxylate => (S)-Allantoin. 5-Hydroxy-2-oxo-4-ureido-2,5-dihydro-1H-imidazole-5-carboxylate <=> (S)-Allantoin + CO2 (R06604, EC 4.1.1.97). Catalysed by 2-oxo-4-hydroxy-4-carboxy-5-ureidoimidazoline decarboxylase: uraD (Dvina_12135).
(5) (S)-Allantoin <=> Allantoate. (S)-Allantoin + H2O <=> Allantoate (R02425, EC 3.5.2.5). Catalysed by allantoinase: allB (Dvina_12175).
(6) Allantoate <=> Urea. Allantoate + H2O <=> (S)-Ureidoglycolate + Urea (R02422, EC 3.5.3.4). Catalysed by allantoicase: alc (Dvina_12180).

Adenine ribonucleotide degradation, AMP => Urate (module M00958, complete in this genome)
(1) AMP => IMP. Reaction R00181. No gene is listed for this step.
(2) IMP => Inosine. IMP + H2O <=> Inosine + Orthophosphate (R01126, EC 3.1.3.5). Catalysed by 5'-nucleotidase: Dvina_06660; 5'-nucleotidase: Dvina_10560; 5'/3'-nucleotidase: Dvina_07130, Dvina_08915.
(3) From the substrate of step 1: AMP => Adenosine. AMP + H2O <=> Adenosine + Orthophosphate (R00183, EC 3.1.3.5). Catalysed by 5'-nucleotidase: Dvina_06660; 5'-nucleotidase: Dvina_10560; 5'/3'-nucleotidase: Dvina_07130, Dvina_08915.
(4) Adenosine => Inosine. Adenosine + H2O <=> Inosine + Ammonia (R01560, EC 3.5.4.4). Catalysed by adenosine deaminase: Dvina_04705, add (Dvina_16975).
(5) Inosine <=> Hypoxanthine. Inosine + Orthophosphate <=> Hypoxanthine + alpha-D-Ribose 1-phosphate (R01863, EC 2.4.2.1). Catalysed by purine-nucleoside phosphorylase: deoD (Dvina_50880).
(6) Hypoxanthine => Xanthine. Hypoxanthine + NAD+ + H2O <=> Xanthine + NADH + H+ (R01768, EC 1.17.1.4). Catalysed by xanthine dehydrogenase YagR molybdenum-binding subunit: Dvina_43010; xanthine dehydrogenase YagS FAD-binding subunit: Dvina_43005; xanthine dehydrogenase YagT iron-sulfur-binding subunit: Dvina_43000.
(7) Xanthine => Urate. Reaction R02103 (Dvina_43010, Dvina_43005, Dvina_43000), as in step 1 of module M00546.

Adenine ribonucleotide biosynthesis, IMP => ADP,ATP (module M00049, complete in this genome)
(1) IMP => N6-(1,2-Dicarboxyethyl)-AMP. GTP + IMP + L-Aspartate <=> GDP + Orthophosphate + N6-(1,2-Dicarboxyethyl)-AMP (R01135, EC 6.3.4.4). Catalysed by adenylosuccinate synthase: Dvina_13145, Dvina_53400.
(2) N6-(1,2-Dicarboxyethyl)-AMP => AMP. N6-(1,2-Dicarboxyethyl)-AMP <=> Fumarate + AMP (R01083, EC 4.3.2.2). Catalysed by adenylosuccinate lyase: Dvina_52340.
(3) AMP <=> ADP. ATP + AMP <=> 2 ADP (R00127, EC 2.7.4.3). Catalysed by adenylate kinase: Dvina_27160, Dvina_28155, Dvina_49715.
(4) ADP <=> ATP. ATP + NDP <=> ADP + Nucleoside triphosphate (R00331, EC 2.7.4.6). Catalysed by nucleoside-diphosphate kinase: Dvina_50015.

Guanine ribonucleotide biosynthesis, IMP => GDP,GTP (module M00050, partly present)
(1) IMP => Xanthosine 5'-phosphate. IMP + NAD+ + H2O <=> Xanthosine 5'-phosphate + NADH + H+ (R01130, EC 1.1.1.205). Catalysed by IMP dehydrogenase: Dvina_49470, guaB (Dvina_49475).
(2) Xanthosine 5'-phosphate => GMP. ATP + Xanthosine 5'-phosphate + Ammonia <=> AMP + Diphosphate + GMP (R01230, EC 6.3.5.2). Catalysed by GMP synthase (glutamine-hydrolysing): Dvina_40505, guaA (Dvina_49435). Alternatively: ATP + Xanthosine 5'-phosphate + L-Glutamine + H2O <=> AMP + Diphosphate + GMP + L-Glutamate (R01231, EC 6.3.5.2). Catalysed by GMP synthase (glutamine-hydrolysing): Dvina_40505, guaA.
(3) GMP <=> GDP. Reaction R00332. No gene is listed for this step.
(4) GDP <=> GTP. ATP + GDP <=> ADP + GTP (R00330, EC 2.7.4.6). Catalysed by nucleoside-diphosphate kinase: Dvina_50015.

Deoxyribonucleotide biosynthesis, ADP/GDP/CDP/UDP => dATP/dGTP/dCTP/dUTP (module M00053, partly present)
(1) ADP => dADP. dADP + Thioredoxin disulfide + H2O <=> Thioredoxin + ADP (R02017, EC 1.17.4.1). Catalysed by ribonucleoside-diphosphate reductase alpha chain: Dvina_08975.
(2) dADP <=> dATP. ATP + dADP <=> ADP + dATP (R01137, EC 2.7.4.6). Catalysed by nucleoside-diphosphate kinase: Dvina_50015.
(3) New starting compound: GDP => dGDP. dGDP + Thioredoxin disulfide + H2O <=> GDP + Thioredoxin (R02019, EC 1.17.4.1). Catalysed by ribonucleoside-diphosphate reductase alpha chain: Dvina_08975.
(4) dGDP <=> dGTP. ATP + dGDP <=> ADP + dGTP (R01857, EC 2.7.4.6). Catalysed by nucleoside-diphosphate kinase: Dvina_50015.
(5) New starting compound: CDP => dCDP. dCDP + Thioredoxin disulfide + H2O <=> Thioredoxin + CDP (R02024, EC 1.17.4.1). Catalysed by ribonucleoside-diphosphate reductase alpha chain: Dvina_08975.
(6) dCDP => dCTP. ATP + dCDP <=> ADP + dCTP (R02326, EC 2.7.4.6). Catalysed by nucleoside-diphosphate kinase: Dvina_50015.
(7) New starting compound: UDP => dUDP. dUDP + Thioredoxin disulfide + H2O <=> Thioredoxin + UDP (R02018, EC 1.17.4.1). Catalysed by ribonucleoside-diphosphate reductase alpha chain: Dvina_08975.
(8) dUDP => dUTP. ATP + dUDP <=> ADP + dUTP (R02331, EC 2.7.4.6). Catalysed by nucleoside-diphosphate kinase: Dvina_50015.

Guanine ribonucleotide degradation, GMP => Urate (module M00959, partly present)
(1) GMP => Guanosine. GMP + H2O <=> Guanosine + Orthophosphate (R01227, EC 3.1.3.5). Catalysed by 5'-nucleotidase: Dvina_06660; 5'-nucleotidase: Dvina_10560; 5'/3'-nucleotidase: Dvina_07130, Dvina_08915.
(2) Guanosine <=> Guanine. Guanosine + Orthophosphate <=> Guanine + alpha-D-Ribose 1-phosphate (R02147, EC 2.4.2.1). Catalysed by purine-nucleoside phosphorylase: deoD.
(3) Guanine => Xanthine. Reaction R01676. No gene is listed for this step.
(4) Xanthine => Urate. Reaction R02103 (Dvina_43010, Dvina_43005, Dvina_43000), as in step 1 of module M00546.

Further reactions
* D-Ribose 5-phosphate => 5-Phospho-alpha-D-ribose 1-diphosphate. ATP + D-Ribose 5-phosphate <=> AMP + 5-Phospho-alpha-D-ribose 1-diphosphate (R01049, EC 2.7.6.1). Catalysed by ribose-phosphate pyrophosphokinase: Dvina_04565, Dvina_27970.
* 1-(5'-Phosphoribosyl)-5-amino-4-imidazolecarboxamide <=> 5-Amino-4-imidazolecarboxyamide. 1-(5'-Phosphoribosyl)-5-amino-4-imidazolecarboxamide + Diphosphate <=> 5-Amino-4-imidazolecarboxyamide + 5-Phospho-alpha-D-ribose 1-diphosphate (R04378, EC 2.4.2.7). Catalysed by adenine phosphoribosyltransferase: Dvina_35815, Dvina_42210.
* Hypoxanthine => IMP. IMP + Diphosphate <=> Hypoxanthine + 5-Phospho-alpha-D-ribose 1-diphosphate (R01132, EC 2.4.2.8). Catalysed by hypoxanthine phosphoribosyltransferase: hpt (Dvina_03040).
* Adenine <=> Deoxyadenosine. Deoxyadenosine + Orthophosphate <=> Adenine + 2-Deoxy-D-ribose 1-phosphate (R02557, EC 2.4.2.1). Catalysed by purine-nucleoside phosphorylase: deoD.
* dAMP <=> dADP. ATP + dAMP <=> ADP + dADP (R01547, EC 2.7.4.3). Catalysed by adenylate kinase: Dvina_27160, Dvina_28155, Dvina_49715.
* dAMP <=> Deoxyadenosine. dAMP + H2O <=> Deoxyadenosine + Orthophosphate (R02088, EC 3.1.3.5). Catalysed by 5'-nucleotidase: Dvina_06660; 5'-nucleotidase: Dvina_10560; 5'/3'-nucleotidase: Dvina_07130, Dvina_08915.
* Deoxyadenosine => Deoxyinosine. Deoxyadenosine + H2O <=> Deoxyinosine + Ammonia (R02556, EC 3.5.4.4). Catalysed by adenosine deaminase: Dvina_04705, add.
* Deoxyinosine <=> Hypoxanthine. Deoxyinosine + Orthophosphate <=> Hypoxanthine + 2-Deoxy-D-ribose 1-phosphate (R02748, EC 2.4.2.1). Catalysed by purine-nucleoside phosphorylase: deoD.
* AMP <=> Adenine. AMP + Diphosphate <=> Adenine + 5-Phospho-alpha-D-ribose 1-diphosphate (R00190, EC 2.4.2.7). Catalysed by adenine phosphoribosyltransferase: Dvina_35815, Dvina_42210.
* Adenosine <=> AMP. ATP + Adenosine <=> ADP + AMP (R00185, EC 2.7.1.20). Catalysed by adenosine kinase: Dvina_29190, Dvina_44810.
* Adenosine <=> Adenine. Adenosine + Orthophosphate <=> Adenine + alpha-D-Ribose 1-phosphate (R01561, EC 2.4.2.1). Catalysed by purine-nucleoside phosphorylase: deoD.
* Xanthine => Xanthosine 5'-phosphate. Xanthosine 5'-phosphate + Diphosphate <=> Xanthine + 5-Phospho-alpha-D-ribose 1-diphosphate (R02142, EC 2.4.2.8). Catalysed by hypoxanthine phosphoribosyltransferase: hpt.
* Xanthosine 5'-phosphate => Xanthosine. Xanthosine 5'-phosphate + H2O <=> Xanthosine + Orthophosphate (R02719, EC 3.1.3.5). Catalysed by 5'-nucleotidase: Dvina_06660; 5'-nucleotidase: Dvina_10560; 5'/3'-nucleotidase: Dvina_07130, Dvina_08915.
* Xanthosine <=> Xanthine. Xanthosine + Orthophosphate <=> Xanthine + alpha-D-Ribose 1-phosphate (R02297, EC 2.4.2.1). Catalysed by purine-nucleoside phosphorylase: deoD.
* (S)-Allantoin <=> (R)(-)-Allantoin (R03925, EC 5.1.99.3). Catalysed by allantoin racemase: Dvina_38985.
* Urea => HCO3- + Ammonia. Urea + 2 H2O <=> HCO3- + 2 Ammonia (R13420, EC 3.5.1.5). Catalysed by urease subunit alpha: Dvina_06945; urease subunit beta: Dvina_06940; urease subunit gamma: Dvina_06935.
* ADP => P1,P4-Bis(5'-adenosyl)tetraphosphate. ADP + ATP <=> Orthophosphate + P1,P4-Bis(5'-adenosyl)tetraphosphate (R00126, EC 2.7.7.53). Catalysed by ATP adenylyltransferase: Dvina_42440.
* 3',5'-Cyclic AMP => AMP. 3',5'-Cyclic AMP + H2O <=> AMP (R00191, EC 3.1.4.53). Catalysed by 3',5'-cyclic-AMP phosphodiesterase: Dvina_01370, Dvina_13350, Dvina_26070.
* GMP => IMP. IMP + Ammonia + NADP+ <=> GMP + NADPH + H+ (R01134, EC 1.7.1.7). Catalysed by GMP reductase: Dvina_53325.
* Guanine => GMP. GMP + Diphosphate <=> Guanine + 5-Phospho-alpha-D-ribose 1-diphosphate (R01229, EC 2.4.2.8). Catalysed by hypoxanthine phosphoribosyltransferase: hpt.
* dGTP => dGMP. dGTP + H2O <=> dGMP + Diphosphate (R01855, EC 3.6.1.-). Catalysed by XTP/dITP diphosphohydrolase: rdgB (Dvina_48080).
* dGMP <=> Deoxyguanosine. dGMP + H2O <=> Deoxyguanosine + Orthophosphate (R01968, EC 3.1.3.5). Catalysed by 5'-nucleotidase: Dvina_06660; 5'-nucleotidase: Dvina_10560; 5'/3'-nucleotidase: Dvina_07130, Dvina_08915.
* N6-Succino-2-amino-2'-deoxyadenylate => dZMP. N6-Succino-2-amino-2'-deoxyadenylate <=> dZMP + Fumarate (R12851, EC 4.3.2.2). Catalysed by adenylosuccinate lyase: Dvina_52340.
* dZDP => dZTP. dZDP + ATP <=> dZTP + ADP (R12853, EC 2.7.4.6). Catalysed by nucleoside-diphosphate kinase: Dvina_50015.
* Deoxyguanosine <=> Guanine. Deoxyguanosine + Orthophosphate <=> Guanine + 2-Deoxy-D-ribose 1-phosphate (R01969, EC 2.4.2.1). Catalysed by purine-nucleoside phosphorylase: deoD.
* dGTP => Deoxyguanosine. dGTP + H2O <=> Deoxyguanosine + Triphosphate (R01856, EC 3.1.5.1). Catalysed by dGTPase: dgt (Dvina_09435), Dvina_46290.
* GTP => Guanosine 3'-diphosphate 5'-triphosphate. ATP + GTP <=> AMP + Guanosine 3'-diphosphate 5'-triphosphate (R00429, EC 2.7.6.5). Catalysed by GTP diphosphokinase / guanosine-3',5'-bis(diphosphate) 3'-diphosphatase: Dvina_42205, Dvina_44690.
* Guanosine 3'-diphosphate 5'-triphosphate <=> Guanosine 3',5'-bis(diphosphate). Guanosine 3'-diphosphate 5'-triphosphate + H2O <=> Guanosine 3',5'-bis(diphosphate) + Orthophosphate (R03409, EC 3.6.1.11, 3.6.1.40). Catalysed by exopolyphosphatase / guanosine-5'-triphosphate,3'-diphosphate pyrophosphatase: Dvina_03665, Dvina_26595, Dvina_49165.
* Guanosine 3',5'-bis(diphosphate) <=> GDP. Guanosine 3',5'-bis(diphosphate) + H2O <=> GDP + Diphosphate (R00336, EC 3.1.7.2). Catalysed by GTP diphosphokinase / guanosine-3',5'-bis(diphosphate) 3'-diphosphatase: Dvina_42205, Dvina_44690.
* IDP <=> ITP. ATP + IDP <=> ADP + ITP (R00722, EC 2.7.4.6). Catalysed by nucleoside-diphosphate kinase: Dvina_50015.
* ITP => IMP. ITP + H2O <=> IMP + Diphosphate (R00720, EC 3.6.1.66). Catalysed by XTP/dITP diphosphohydrolase: rdgB.
* ADP-ribose => D-Ribose 5-phosphate. ADP-ribose + H2O <=> AMP + D-Ribose 5-phosphate (R01054, EC 3.6.1.13, 3.6.1.-). Catalysed by ADP-ribose diphosphatase: Dvina_48310, Dvina_51875.
* alpha-D-Ribose 1-phosphate <=> D-Ribose 5-phosphate (R01057, EC 5.4.2.2). Catalysed by phosphoglucomutase: Dvina_27155.
* XTP => Xanthosine 5'-phosphate. XTP + H2O <=> Xanthosine 5'-phosphate + Diphosphate (R02720, EC 3.6.1.66). Catalysed by XTP/dITP diphosphohydrolase: rdgB.
* dIDP <=> dITP. ATP + dIDP <=> ADP + dITP (R03530, EC 2.7.4.6). Catalysed by nucleoside-diphosphate kinase: Dvina_50015.
* dITP => 2'-Deoxyinosine 5'-phosphate. dITP + H2O <=> 2'-Deoxyinosine 5'-phosphate + Diphosphate (R03531, EC 3.6.1.66). Catalysed by XTP/dITP diphosphohydrolase: rdgB.
* 2',3'-Cyclic AMP => 3'-AMP. 2',3'-Cyclic AMP + H2O <=> 3'-AMP (R03537, EC 3.1.4.16). Catalysed by 2',3'-cyclic-nucleotide 2'-phosphodiesterase / 3'-nucleotidase: Dvina_42700.
* 3'-AMP => Adenosine. 3'-AMP + H2O <=> Adenosine + Orthophosphate (R01562, EC 3.1.3.6). Catalysed by 2',3'-cyclic-nucleotide 2'-phosphodiesterase / 3'-nucleotidase: Dvina_42700; 5'/3'-nucleotidase: Dvina_07130, Dvina_08915.
* 2',3'-Cyclic GMP => Guanosine 3'-phosphate. 2',3'-Cyclic GMP + H2O <=> Guanosine 3'-phosphate (R05135, EC 3.1.4.16). Catalysed by 2',3'-cyclic-nucleotide 2'-phosphodiesterase / 3'-nucleotidase: Dvina_42700.
* Guanosine 3'-phosphate => Guanosine. Guanosine 3'-phosphate + H2O <=> Guanosine + Orthophosphate (R02148, EC 3.1.3.6). Catalysed by 2',3'-cyclic-nucleotide 2'-phosphodiesterase / 3'-nucleotidase: Dvina_42700; 5'/3'-nucleotidase: Dvina_07130, Dvina_08915.
* Sulfate => Adenylyl sulfate. ATP + Sulfate <=> Diphosphate + Adenylyl sulfate (R00529, EC 2.7.7.4). Catalysed by sulfate adenylyltransferase subunit 1: cysN (Dvina_04595); sulfate adenylyltransferase subunit 2: cysD (Dvina_04590); sulfate adenylyltransferase: cysC (Dvina_49255).
* Adenylyl sulfate => P1,P4-Bis(5'-adenosyl)tetraphosphate. Adenylyl sulfate + ATP <=> Sulfate + P1,P4-Bis(5'-adenosyl)tetraphosphate (R01618, EC 2.7.7.53). Catalysed by ATP adenylyltransferase: Dvina_42440.

Modules complete in this genome
* De novo purine biosynthesis, PRPP + glutamine => IMP (M00048)
* Adenine ribonucleotide biosynthesis, IMP => ADP,ATP (M00049)
* PRPP biosynthesis, ribose-5P => PRPP (M00005)
* Purine degradation, xanthine => urea (M00546)
* Adenine ribonucleotide degradation, AMP => Urate (M00958)
